Salmonella infection - Poecilia mexicana (shortfin molly)
KEGG pathway pmei05132
Organism: Poecilia mexicana (shortfin molly) (Eukaryotes > Animals > Fishes > other Teleostei)
The steps and any description are KEGG's general ones. This genome's genes are matched to them by orthology.
Class: Human Diseases > Infectious disease: bacterial

Salmonella infection usually presents as a self-limiting gastroenteritis or the more severe typhoid fever and bacteremia. The common disease-causing Salmonella species in human is a single species, Salmonella enterica, which has numerous serovars. Following intestinal colonization Salmonella inject effector proteins into the host cells using a type III secretion system (T3SS), T3SS1. Then a small group of effector proteins induce rearrangement of the actin cytoskeleton resulting in membrane ruffles and rapid internalization of the bacteria.The T3SS2 is responsible for translocating effector proteins that direct Salmonella-containing vacuole (SCV) maturation. The majority of the bacteria are known to survive and replicate in SCV.

## Interactions and regulation (reference wiring, genes placed by orthology)
* rab5aa group (rab5aa, rab5ab, rab5b, rab5c, 106906665 [RAB5B], 106926197 [RAB5C]) binds pik3c3.
* rab7a/106905591 [RAB7A]/106929788 [RAB7A] binds rilp.
* rilp binds the complex of dync1h1 group (dync1h1, dync2h1, dync1i2a, dync1i1a, dync1li1, dync1li2, dync2li1, dynll2a, dynll2b, dynlrb2, dynlt1b, dynlt3, 106934095 [DYNC1I], 106921752 [DYNLL], 106909198 [DYNLRB], 106909204 [DYNLRB], 106919584 [DYNLT1_3]) + dctn1b group (dctn1b, dctn2, dctn3, dctn4, dctn5, dctn6, actr1b, actr10, 106933062 [DCTN1]).
* The complex of dync1h1 group + dctn1b group binds the complex of tuba4a group (tuba4a, tuba5, tuba1a, 106913013 [TUBA], 106913033 [TUBA], 106913179 [TUBA], 106907920 [TUBA], 106916813 [TUBA], 106910559 [TUBA], 106920551 [TUBA], 106920718 [TUBA], 106921823 [TUBA], 106922100 [TUBA], 106922742 [TUBA], 106924581 [TUBA]) + tubb6 group (tubb6, tubb4bl, tubb5, tubb1, 106920392 [TUBB], 106914304 [TUBB], 106918920 [TUBB], 106919024 [TUBB], 106933602 [TUBB], 106928478 [TUBB], 106929551 [TUBB], 106924173 [TUBB], 106914364 [TUBB]).
* rab7a/106905591 [RAB7A]/106929788 [RAB7A] binds fyco1b/fyco1a.
* fyco1b/fyco1a binds kif5c group (kif5c, kif5ab, klc1a, klc3, klc2, klc1b, 106915189 [KIF5], 106906931 [KIF5], 106915585 [KIF5], 106908438 [KIF5]).
* kif5c group binds the complex of tuba4a group + tubb6 group.
* arl8ba/106909381 [ARL8]/106929003 [ARL8] binds plekhm2.
* plekhm2 activates kif5c group.
* The complex of exoc7 + exoc2 + exoc5 binds exoc4.
* plekhm2 inhibits rab9a group (rab9a, rab9b, 106924960 [RAB9A], 106928386 [RAB9B]).
* rab9a group indirectly activates m6pr.
* rab9a group binds gcc2.
* gcc2 binds stx10.
* pfn1/pfn2b/106918804 [PFN] indirectly activates actb1/actb2.
* flna indirectly activates actb1/actb2.
* ralaa activates the complex of exoc2 + exoc4 + exoc5.
* 106927077 [ARHGEF26] activates rhogb/106928379 [RHOG]/106928391 [RHOG].
* rhogb/106928379 [RHOG]/106928391 [RHOG] activates elmo1/elmo2.
* cdc42 group (cdc42, 106919891 [CDC42], 106905228 [CDC42], 106927935 [CDC42], 106922247 [CDC42]) indirectly activates nod1 and pak1/106923492 [PAK3].
* pak1/106923492 [PAK3] activates myo6a/myo6b and raf1a by phosphorylation.
* myo6a/myo6b indirectly activates pik3cd group (pik3cd, pik3ca, pik3cb, pik3cg, pik3c2b, pik3c2g, pik3c2a, 106906548 [PIK3CA_B_D], 106920607 [PIK3CA_B_D], 106905118 [PIK3CG], 106934247 [PIK3CG]).
* pik3cd group is linked to cyth1a group (cyth1a, cyth2, cyth1b, cyth3b, cyth4b, 106909698 [CYTH], 106925840 [CYTH], 106934044 [CYTH]) via Phosphatidylinositol-3,4,5-trisphosphate.
* pik3cd group is linked to snx33 group (snx33, snx18a, snx9b, 106914046 [SNX9_18_33], 106928018 [SNX9_18_33]) via 1-Phosphatidyl-1D-myo-inositol 3,4-bisphosphate.
* snx33 group indirectly activates wasl/wasla/106929780 [WASL] and dnm2a/106922044 [DNM2].
* cyth1a group activates arf6b/arf6a.
* arf6b/arf6a activates arf1/arf2b/arf2a.
* arf1/arf2b/arf2a activates the complex of wasf3b/wasf3a/106927913 [WASF3] + abi1a/106928308 [ABI1] + brk1 + nckap1l/nckap1/106928619 [NCKAP1] + cyfip1/cyfip2.
* The complex of wasf3b/wasf3a/106927913 [WASF3] + abi1a/106928308 [ABI1] + brk1 + nckap1l/nckap1/106928619 [NCKAP1] + cyfip1/cyfip2 activates actr2b group (actr2b, actr3b, arpc5b, arpc4l, arpc4, arpc3, arpc1a, arpc1b, arpc2, 106917606 [ACTR2], 106914882 [ACTR3], 106910959 [ACTR3], 106907904 [ARPC5], 106910999 [ARPC1A_B]).
* actr2b group activates actb1/actb2.
* raf1a activates map2k1/map2k2a by phosphorylation.
* map2k1/map2k2a activates mapk1/mapk3 by phosphorylation.
* mapk1/mapk3 activates fosab group (fosab, fosaa, jun, june, 106920010 [FOS], 106919032 [JUN]).
* fosab group induces expression of tnfa, 106907688 [IL1B] and cxcl8a/cxcl19.
* nod1 activates ripk2.
* ripk2 indirectly activates the complex of nfkb1 + rela.
* The complex of nfkb1 + rela induces expression of tnfa, 106907688 [IL1B] and cxcl8a/cxcl19.
* rhoab group (rhoab, 106905410 [RHOA], 106918068 [RHOA], 106926573 [RHOA], 106925151 [RHOA], 106931696 [RHOA], 106931768 [RHOA]) activates rock2a group (rock2a, 106910538 [ROCK2], 106911054 [ROCK2], 106920666 [ROCK2]).
* rhoab group indirectly activates nod1.
* rock2a group activates fhod1 and myl2a group (myl2a, myl2b, myl7, myl9b, myl12.2, mylpfb, mylpfa, 106931922 [MYL2], 106916086 [MYL12]) by phosphorylation.
* rac1b group (rac1b, 106925835 [RAC1], 106925836 [RAC1], 106925837 [RAC1], 106925839 [RAC1]) indirectly activates nod1 and pak1/106923492 [PAK3].
* rac1b group activates the complex of wasf3b/wasf3a/106927913 [WASF3] + abi1a/106928308 [ABI1] + brk1 + nckap1l/nckap1/106928619 [NCKAP1] + cyfip1/cyfip2.
* hsp90aa1.2 group (hsp90aa1.2, hsp90ab1, hsp90b1, 106916349 [HSP90A]) activates ripk2.
* cse1l activates kpna1/kpna4/kpna3.
* kpna1/kpna4/kpna3 activates the complex of nfkb1 + rela.
* pkn1a/106930631 [PKN1] indirectly inhibits the complex of nfkb1 + rela.
* tlr18/tlr2 activates the complex of myd88 + tirap.
* The complex of myd88 + tirap activates irak1/irak4.
* irak1/irak4 activates traf6.
* traf6 activates the complex of 106921645 [MAP3K7] + tab1/tab2/tab3.
* The complex of 106921645 [MAP3K7] + tab1/tab2/tab3 activates the complex of ikbkb + 106915153 [IKBKA]/106915993 [IKBKA] + ikbkg, map2k6/106920063 [MAP2K6]/106931279 [MAP2K6] and map2k4a/map2k4b/map2k7 by phosphorylation.
* The complex of ikbkb + 106915153 [IKBKA]/106915993 [IKBKA] + ikbkg activates nfkbiaa/nfkbiab and rps3 by phosphorylation.
* nfkbiaa/nfkbiab dissociates from the complex of nfkb1 + rela.
* rps3 activates the complex of nfkb1 + rela.
* map2k4a/map2k4b/map2k7 activates mapk8a group (mapk8a, mapk10, mapk9, mapk8b) by phosphorylation.
* mapk8a group activates fosab group by phosphorylation.
* map2k6/106920063 [MAP2K6]/106931279 [MAP2K6] activates mapk1/mapk3 and mapk13 group (mapk13, mapk14b, mapk12a, mapk12b, mapk11, mapk14a, 106915443 [P38]) by phosphorylation.
* mapk13 group activates fosab group.
* The complex of myd88 + tirap activates irak1/irak4.
* The complex of skp1 + fbxo22 activates nfkbiaa/nfkbiab by ubiquitination.
* tlr5a activates myd88.
* myd88 activates irak1/irak4.
* hras activates raf1a.
* ctnnb1/106921026 [CTNNB1] activates tcf7 group (tcf7, tcf7l1b, tcf7l2, lef1, 106910477 [TCF7], 106931867 [TCF7L1]).
* tcf7 group induces expression of mych group (mych, 106916071 [MYC], 106921410 [MYC], 106930758 [MYC]).
* tnfa activates tnfrsf1a/106921698 [TNFRSF1A].
* tnfrsf1a/106921698 [TNFRSF1A] activates the complex of tradd + traf2b/106917048 [TRAF2]/106930528 [TRAF2] + ripk1l + birc2.
* The complex of tradd + traf2b/106917048 [TRAF2]/106930528 [TRAF2] + ripk1l + birc2 activates the complex of 106921645 [MAP3K7] + tab1/tab2/tab3 and fadd.
* The complex of tradd + traf2b/106917048 [TRAF2]/106930528 [TRAF2] + ripk1l + birc2 activates ripk3/106906322 [RIPK3] by phosphorylation.
* fadd activates casp10 group (casp10, casp8, 106934087 [CASP8], 106924079 [CASP8]).
* casp10 group activates casp3a/106931037 [CASP3] and casp7/106931868 [CASP7].
* ripk3/106906322 [RIPK3] activates 106908407 [MLKL]/106932506 [MLKL] by phosphorylation.
* gapdh/106919852 [GAPDH] activates the complex of tradd + traf2b/106917048 [TRAF2]/106930528 [TRAF2] + ripk1l + birc2.
* rhob/rhoh indirectly activates akt1 group (akt1, akt2, akt3b, akt3a).
* akt1 group indirectly inhibits casp3a/106931037 [CASP3].
* traf6 indirectly inhibits bcl2b.
* traf6 indirectly activates 106910517 [BAX]/106925142 [BAX]/106925143 [BAX].
* 106910517 [BAX]/106925142 [BAX]/106925143 [BAX] indirectly activates 106907627 [CYC] group (106907627 [CYC], 106910161 [CYC], 106923569 [CYC], 106923581 [CYC]).
* tnfsf10 activates tnfrsfa/106934330 [TNFRSF10A_B].
* tnfrsfa/106934330 [TNFRSF10A_B] activates fadd.
* akt1 group indirectly inhibits the complex of pycard/106920434 [PYCARD] + 106920431 [CASP1] group (106920431 [CASP1], 106908161 [CASP1], 106917731 [CASP1], 106917742 [CASP1]).
* The complex of pycard/106920434 [PYCARD] + 106920431 [CASP1] group indirectly activates 106920431 [CASP1] group.
* 106920431 [CASP1] group activates 106907688 [IL1B].
* rac1b group indirectly activates 106920431 [CASP1] group.
* 106920431 [CASP1] group indirectly activates 106920431 [CASP1] group.

## Genes
* podxl (106925086): podocalyxin [K06817]
* ptprc (106929327): receptor-type tyrosine-protein phosphatase C [K06478; EC 3.1.3.48]
* rab5aa (106927543): ras-related protein Rab-5A [K07887]
* rab5ab (106929564): ras-related protein Rab-5A-like [K07887]
* 106906665: ras-related protein Rab-5B-like [K07888]
* rab5b (106932477): ras-related protein Rab-5B-like [K07888]
* 106926197: ras-related protein Rab-5C-like [K07889]
* rab5c (106921571): ras-related protein Rab-5C [K07889]
* pik3c3 (106932178): phosphatidylinositol 3-kinase catalytic subunit type 3 [K00914; EC 2.7.1.137]
* 106905591: ras-related protein Rab-7a-like [K07897; EC 3.6.5.2]
* rab7a (106933604): ras-related protein Rab-7a [K07897; EC 3.6.5.2]
* 106929788: ras-related protein Rab-7a [K07897; EC 3.6.5.2]
* plekhm1 (106921396): pleckstrin homology domain-containing family M member 1 [K23282]
* vps11 (106911200): vacuolar protein sorting-associated protein 11 homolog [K20179]
* vps16 (106928012): vacuolar protein sorting-associated protein 16 homolog [K20180]
* vps18 (106923215): vacuolar protein sorting-associated protein 18 homolog [K20181]
* vps33a (106921234): vacuolar protein sorting-associated protein 33A [K20182]
* vps39 (106919000): vam6/Vps39-like protein [K20183]
* vps41 (106916075): vacuolar protein sorting-associated protein 41 homolog isoform X1 [K20184]
* rilp (106924303): rab-interacting lysosomal protein [K13883]
* dync1h1 (106905089): cytoplasmic dynein 1 heavy chain 1 [K10413]
* dync2h1 (106918004): cytoplasmic dynein 2 heavy chain 1 isoform X1 [K10414]
* dync1i2a (106932927): cytoplasmic dynein 1 intermediate chain 2-like isoform X1 [K10415]
* 106934095: cytoplasmic dynein 1 intermediate chain 2-like isoform X1 [K10415]
* dync1i1a (106923091): cytoplasmic dynein 1 intermediate chain 1-like [K10415]
* dync1li1 (106921027): cytoplasmic dynein 1 light intermediate chain 1-like [K10416]
* dync1li2 (106928140): cytoplasmic dynein 1 light intermediate chain 2 isoform X1 [K10416]
* dync2li1 (106909576): cytoplasmic dynein 2 light intermediate chain 1 [K10417]
* dynll2a (106908954): dynein light chain 2, cytoplasmic [K10418]
* dynll2b (106921194): dynein light chain LC8-type [K10418]
* 106921752: dynein light chain LC8-type [K10418]
* 106909198: dynein light chain roadblock-type [K10419]
* 106909204: dynein light chain roadblock-type [K10419]
* dynlrb2 (106926599): dynein light chain roadblock-type 2 [K10419]
* 106919584: dynein light chain Tctex-type 1/3 [K10420]
* dynlt1b (106920041): dynein light chain Tctex-type 1 [K10420]
* dynlt3 (106930161): dynein light chain Tctex-type 3 [K10420]
* dctn1b (106919208): dynactin subunit 1 isoform X1 [K04648]
* 106933062: dynactin subunit 1-like isoform X1 [K04648]
* dctn2 (106928411): dynactin subunit 2 isoform X1 [K10424]
* dctn3 (106909211): dynactin subunit 3 [K10425]
* dctn4 (106933373): dynactin subunit 4 isoform X1 [K10426]
* dctn5 (106915213): dynactin subunit 5 [K10427]
* dctn6 (106916251): dynactin subunit 6 [K10428]
* dctn6 (106923586): dynactin subunit 6-like [K10428]
* actr1b (106922498): beta-centractin [K16575]
* actr10 (106922135): actin-related protein 10 [K16576]
* tuba4a (106919590): tubulin alpha-4A chain [K07374]
* 106913013: tubulin alpha-4 chain [K07374]
* 106913033: tubulin alpha-4 chain [K07374]
* 106913179: tubulin alpha-4 chain [K07374]
* 106907920: tubulin alpha chain-like isoform X1 [K07374]
* tuba5 (106916769): tubulin alpha-8 chain-like [K07374]
* 106916813: tubulin alpha-1C chain-like [K07374]
* 106910559: tubulin alpha chain isoform X1 [K07374]
* 106920551: tubulin alpha chain-like [K07374]
* 106920718: tubulin alpha-1B chain-like isoform X1 [K07374]
* tuba1a (106920719): tubulin alpha-1A chain [K07374]
* 106921823: tubulin alpha-1B chain [K07374]
* 106922100: tubulin alpha-1C chain-like isoform X1 [K07374]
* 106922742: tubulin alpha-1B chain-like [K07374]
* 106924581: tubulin alpha-1B chain-like [K07374]
* 106920392: tubulin beta-1 chain-like [K07375]
* 106914304: tubulin beta chain-like [K07375]
* tubb6 (106906032): tubulin beta chain-like [K07375]
* tubb4bl (106906232): tubulin beta-4B chain-like [K07375]
* tubb5 (106917856): tubulin beta chain [K07375]
* tubb1 (106903421): tubulin beta-6 chain [K07375]
* 106918920: tubulin beta chain-like isoform X1 [K07375]
* 106919024: tubulin beta-4B chain-like [K07375]
* 106933602: tubulin beta-4B chain-like [K07375]
* 106928478: tubulin beta-4B chain-like [K07375]
* 106929551: tubulin beta-1 chain [K07375]
* 106924173: tubulin beta chain-like [K07375]
* 106914364: tubulin beta-1 chain-like [K07375]
* fyco1b (106904412): FYVE and coiled-coil domain-containing protein 1-like [K21954]
* fyco1a (106916802): FYVE and coiled-coil domain-containing protein 1-like [K21954]
* arl8ba (106916327): ADP-ribosylation factor-like protein 8B-A [K07955]
* 106909381: ADP-ribosylation factor-like protein 8A [K07955]
* 106929003: ADP-ribosylation factor-like protein 8B [K07955]
* plekhm2 (106926257): pleckstrin homology domain-containing family M member 2 isoform X1 [K15348]
* kif5c (106905706): kinesin heavy chain isoform 5C [K10396; EC 5.6.1.3]
* 106915189: kinesin family member 5 (plus-end-directed kinesin ATPase) [K10396; EC 5.6.1.3]
* 106906931: kinesin family member 5 (plus-end-directed kinesin ATPase) [K10396; EC 5.6.1.3]
* 106915585: kinesin family member 5 (plus-end-directed kinesin ATPase) [K10396; EC 5.6.1.3]
* 106908438: kinesin family member 5 (plus-end-directed kinesin ATPase) [K10396; EC 5.6.1.3]
* kif5ab (106928430): kinesin heavy chain isoform 5A isoform X1 [K10396; EC 5.6.1.3]
* klc1a (106920396): kinesin light chain 1 isoform X1 [K10407]
* klc3 (106908398): kinesin light chain 1-like [K10407]
* klc2 (106917600): kinesin light chain 2 isoform X1 [K10407]
* klc1b (106933311): kinesin light chain 1-like isoform X1 [K10407]
* acbd3 (106904751): Golgi resident protein GCP60 isoform X1 [K23935]
* 106905410: Ras homolog gene family, member A [K04513]
* 106918068: Ras homolog gene family, member A [K04513]
* rhoab (106903887): Ras homolog gene family, member A [K04513]
* 106926573: Ras homolog gene family, member A [K04513]
* 106925151: Ras homolog gene family, member A [K04513]
* 106931696: Ras homolog gene family, member A [K04513]
* 106931768: Ras homolog gene family, member A [K04513]
* m6pr (106916574): cation-dependent mannose-6-phosphate receptor [K10089]
* rab9a (106919858): ras-related protein Rab-9A [K07899]
* 106924960: ras-related protein Rab-9A-like [K07899]
* rab9b (106919470): ras-related protein Rab-9B-like [K07900]
* 106928386: ras-related protein Rab-9B-like [K07900]
* gcc2 (106903721): GRIP and coiled-coil domain-containing protein 2 [K20282]
* stx10 (106922847): syntaxin-10 [K23937]
* pfn1 (106904645): profilin-1 [K05759]
* 106918804: profilin-2-like isoform X1 [K05759]
* pfn2b (106932549): profilin-2-like isoform X1 [K05759]
* flna (106924489): filamin-A [K04437]
* exoc7 (106931276): exocyst complex component 7 isoform X1 [K07195]
* exoc5 (106917818): exocyst complex component 5 [K19984]
* exoc4 (106916582): exocyst complex component 4 [K06111]
* exoc2 (106914423): exocyst complex component 2 [K17637]
* ralaa (106912886): ras-related protein Ral-A [K07834]
* actb1 (106908123): actin, cytoplasmic 2 [K05692]
* actb2 (106927995): actin, cytoplasmic 1 [K05692]
* 106918185: protein S100-A1-like [K17274]
* s100a10b (106922621): protein S100-A1-like [K17274]
* anxa2 (106919763): annexin A2 [K17092]
* 106911065: annexin A2-like [K17092]
* anxa14 (106923069): annexin A2-like [K17092]
* 106927077: rho guanine nucleotide exchange factor 26-like [K13744]
* rhogb (106922302): rho-related GTP-binding protein RhoG-like [K07863]
* 106928379: rho-related GTP-binding protein RhoG-like [K07863]
* 106928391: rho-related GTP-binding protein RhoG-like [K07863]
* elmo1 (106933927): engulfment and cell motility protein 1 isoform X1 [K12366]
* elmo2 (106906831): engulfment and cell motility protein 2 isoform X1 [K18985]
* rock2a (106909746): rho-associated protein kinase 2-like [K17388; EC 2.7.11.39]
* 106910538: rho-associated protein kinase 2-like [K17388; EC 2.7.11.39]
* 106911054: rho-associated protein kinase 2-like [K17388; EC 2.7.11.39]
* 106920666: rho-associated protein kinase 2-like isoform X1 [K17388; EC 2.7.11.39]
* 106931922: myosin regulatory light chain 2 [K10351]
* myl2a (106927814): myosin regulatory light chain 2 [K10351]
* myl2b (106931433): myosin regulatory light chain 2 [K10351]
* myl7 (106929046): myosin regulatory light chain 2, atrial isoform [K12754]
* myl9b (106914399): myosin regulatory light chain 9 [K12755]
* 106916086: myosin regulatory light chain 12 [K12757]
* myl12.2 (106923676): myosin regulatory light chain 12 [K12757]
* mylpfb (106925968): fast skeletal myosin light chain 2 [K12758]
* mylpfa (106929603): myosin regulatory light chain 2, skeletal muscle isoform [K12758]
* fhod1 (106904684): FH1/FH2 domain-containing protein 1-like isoform X1 [K23938]
* 106919891: cell division control protein 42 homolog [K04393]
* 106905228: cell division control protein 42 homolog [K04393]
* cdc42 (106933042): cell division control protein 42 homolog [K04393]
* 106927935: cell division control protein 42 homolog isoform X1 [K04393]
* 106922247: cell division control protein 42 homolog isoform X1 [K04393]
* 106925835: Ras-related C3 botulinum toxin substrate 1 [K04392]
* 106925836: Ras-related C3 botulinum toxin substrate 1 [K04392]
* 106925837: Ras-related C3 botulinum toxin substrate 1 [K04392]
* 106925839: Ras-related C3 botulinum toxin substrate 1 [K04392]
* rac1b (106928254): Ras-related C3 botulinum toxin substrate 1 [K04392]
* nckap1l (106908725): nck-associated protein 1-like [K05750]
* nckap1 (106926844): nck-associated protein 1 isoform X1 [K05750]
* 106928619: nck-associated protein 1-like [K05750]
* cyfip1 (106928067): cytoplasmic FMR1-interacting protein 1 [K05749]
* cyfip2 (106928216): cytoplasmic FMR1-interacting protein 2 isoform X1 [K05749]
* 106928308: abl interactor 1-like isoform X1 [K23649]
* abi1a (106923948): abl interactor 1 isoform X1 [K23649]
* brk1 (106923739): protein BRICK1 [K05752]
* wasf3b (106908948): wiskott-Aldrich syndrome protein family member 3 isoform X1 [K06083]
* 106927913: wiskott-Aldrich syndrome protein family member 3-like isoform X1 [K06083]
* wasf3a (106921955): wiskott-Aldrich syndrome protein family member 3-like [K06083]
* actr2b (106913536): actin-related protein 2 isoform X1 [K17260]
* 106917606: actin-related protein 2-like isoform X1 [K17260]
* 106914882: actin-related protein 3 [K18584]
* 106910959: actin-related protein 3 [K18584]
* actr3b (106934166): actin-related protein 3B isoform X1 [K18584]
* arpc1a (106905504): actin-related protein 2/3 complex subunit 1A [K05757]
* arpc1b (106905506): actin-related protein 2/3 complex subunit 1B-like [K05757]
* 106910999: actin-related protein 2/3 complex subunit 1A-like [K05757]
* arpc2 (106924950): actin-related protein 2/3 complex subunit 2 [K05758]
* arpc3 (106918308): actin-related protein 2/3 complex subunit 3 [K05756]
* arpc4l (106923226): actin-related protein 2/3 complex subunit 4 [K05755]
* arpc4 (106929784): actin-related protein 2/3 complex subunit 4-like [K05755]
* arpc5b (106913885): actin-related protein 2/3 complex subunit 5 [K05754]
* 106907904: actin-related protein 2/3 complex subunit 5-like [K05754]
* pak1 (106916502): serine/threonine-protein kinase PAK 1 isoform X1 [K04409; EC 2.7.11.1]
* 106923492: serine/threonine-protein kinase PAK 3 isoform X1 [K05733; EC 2.7.11.1]
* myo6a (106906138): myosin VI [K10358]
* myo6b (106926411): myosin VI [K10358]
* 106906548: phosphatidylinositol 4,5-bisphosphate 3-kinase catalytic subunit alpha isoform-like [K00922; EC 2.7.1.153]
* pik3cd (106917126): phosphatidylinositol 4,5-bisphosphate 3-kinase catalytic subunit delta isoform isoform X1 [K00922; EC 2.7.1.153]
* 106920607: phosphatidylinositol 4,5-bisphosphate 3-kinase catalytic subunit alpha isoform [K00922; EC 2.7.1.153]
* pik3ca (106928990): phosphatidylinositol 4,5-bisphosphate 3-kinase catalytic subunit alpha isoform-like [K00922; EC 2.7.1.153]
* pik3cb (106930552): phosphatidylinositol 4,5-bisphosphate 3-kinase catalytic subunit beta isoform [K00922; EC 2.7.1.153]
* 106905118: phosphatidylinositol 4,5-bisphosphate 3-kinase catalytic subunit gamma isoform-like isoform X1 [K21289; EC 2.7.1.153]
* pik3cg (106910053): phosphatidylinositol 4,5-bisphosphate 3-kinase catalytic subunit gamma isoform [K21289; EC 2.7.1.153]
* 106934247: phosphatidylinositol 4,5-bisphosphate 3-kinase catalytic subunit gamma isoform-like [K21289; EC 2.7.1.153]
* pik3c2b (106908472): phosphatidylinositol 4-phosphate 3-kinase C2 domain-containing subunit beta isoform X1 [K00923; EC 2.7.1.154]
* pik3c2g (106926826): phosphatidylinositol 4-phosphate 3-kinase C2 domain-containing subunit gamma [K00923; EC 2.7.1.154]
* pik3c2a (106931303): phosphatidylinositol 4-phosphate 3-kinase C2 domain-containing subunit alpha [K00923; EC 2.7.1.154]
* cyth1a (106920077): cytohesin-1 isoform X1 [K18441]
* cyth2 (106909539): cytohesin-2 isoform X1 [K18441]
* 106909698: cytohesin-3-like [K18441]
* 106925840: cytohesin-3 [K18441]
* cyth1b (106927466): cytohesin-1 isoform X1 [K18441]
* 106934044: cytohesin-2-like isoform X1 [K18441]
* cyth3b (106928257): cytohesin-3-like [K18441]
* cyth4b (106923891): cytohesin-3-like [K18441]
* arf6b (106917833): ADP-ribosylation factor 6 [K07941]
* arf6a (106920654): ADP-ribosylation factor 6 [K07941]
* arf1 (106905864): ADP-ribosylation factor 1-like [K07937]
* arf2b (106917290): ADP-ribosylation factor 1 [K07937]
* arf2a (106925137): ADP-ribosylation factor 1-like [K07937]
* 106914046: sorting nexin-18-like [K17923]
* snx33 (106905830): sorting nexin-33 [K17923]
* snx18a (106933269): sorting nexin-18 [K17923]
* 106928018: sorting nexin-9-like [K17923]
* snx9b (106928315): sorting nexin-9-like isoform X1 [K17923]
* wasl (106919367): neural Wiskott-Aldrich syndrome protein isoform X1 [K23612]
* wasla (106908381): LOW QUALITY PROTEIN: neural Wiskott-Aldrich syndrome protein-like [K23612]
* 106929780: wiskott-Aldrich syndrome protein-like [K23612]
* dnm2a (106932481): dynamin-2 isoform X1 [K23484; EC 3.6.5.5]
* 106922044: dynamin-2-like isoform X1 [K23484; EC 3.6.5.5]
* tlr18 (106920377): toll-like receptor 2 type-2 isoform X1 [K10159]
* tlr2 (106924268): toll-like receptor 2 isoform X1 [K10159]
* tirap (106934185): toll/interleukin-1 receptor domain-containing adapter protein [K05403]
* myd88 (106921037): myeloid differentiation primary response protein MyD88 [K04729]
* tlr5a (106907834): toll-like receptor 5 isoform X1 [K10168]
* irak1 (106909765): interleukin-1 receptor-associated kinase 1 isoform X1 [K04730; EC 2.7.11.1]
* irak4 (106909806): interleukin-1 receptor-associated kinase 4-like [K04733; EC 2.7.11.1]
* irak4 (106933748): interleukin-1 receptor-associated kinase 4 [K04733; EC 2.7.11.1]
* traf6 (106907132): TNF receptor-associated factor 6 [K03175; EC 2.3.2.27]
* 106921645: mitogen-activated protein kinase kinase kinase 7-like isoform X1 [K04427; EC 2.7.11.25]
* tab1 (106923896): TGF-beta-activated kinase 1 and MAP3K7-binding protein 1 isoform X1 [K04403]
* tab2 (106904317): TGF-beta-activated kinase 1 and MAP3K7-binding protein 2 isoform X1 [K04404]
* tab3 (106926274): TGF-beta-activated kinase 1 and MAP3K7-binding protein 3 isoform X1 [K12793]
* ikbkg (106907785): NF-kappa-B essential modulator isoform X1 [K07210]
* 106915153: inhibitor of nuclear factor kappa-B kinase subunit alpha-like [K04467; EC 2.7.11.10]
* 106915993: inhibitor of nuclear factor kappa-B kinase subunit alpha-like [K04467; EC 2.7.11.10]
* ikbkb (106921755): inhibitor of nuclear factor kappa-B kinase subunit beta [K07209; EC 2.7.11.10]
* nfkbiaa (106904394): NF-kappa-B inhibitor alpha-like [K04734]
* nfkbiab (106922947): NF-kappa-B inhibitor alpha [K04734]
* nfkb1 (106922882): LOW QUALITY PROTEIN: nuclear factor NF-kappa-B p105 subunit [K02580]
* rela (106907458): transcription factor p65-like [K04735]
* nod1 (106917390): nucleotide-binding oligomerization domain-containing protein 1 isoform X1 [K08727]
* hsp90aa1.2 (106916348): heat shock protein HSP 90-alpha [K04079]
* 106916349: heat shock protein HSP 90-alpha 1 [K04079]
* hsp90ab1 (106932531): heat shock protein HSP 90-beta [K04079]
* hsp90b1 (106916490): endoplasmin [K09487]
* ripk2 (106920595): receptor-interacting serine/threonine-protein kinase 2 isoform X1 [K08846; EC 2.7.11.1]
* cse1l (106931053): exportin-2 isoform X1 [K18423]
* kpna1 (106905246): importin subunit alpha-5 [K23940]
* kpna4 (106917749): importin subunit alpha-3 [K23583]
* kpna3 (106918459): importin subunit alpha-4 isoform X1 [K23583]
* rps3 (106917263): 40S ribosomal protein S3 [K02985]
* hras (106917342): GTPase HRas [K02833]
* raf1a (106904980): RAF proto-oncogene serine/threonine-protein kinase isoform X1 [K04366; EC 2.7.11.1]
* map2k1 (106924888): dual specificity mitogen-activated protein kinase kinase 1 [K04368; EC 2.7.12.2]
* map2k2a (106915816): dual specificity mitogen-activated protein kinase kinase 2 [K04369; EC 2.7.12.2]
* mapk1 (106919524): mitogen-activated protein kinase 1 [K04371; EC 2.7.11.24]
* mapk3 (106906981): mitogen-activated protein kinase 1-like [K04371; EC 2.7.11.24]
* 106920063: dual specificity mitogen-activated protein kinase kinase 6-like [K04433; EC 2.7.12.2]
* map2k6 (106922419): dual specificity mitogen-activated protein kinase kinase 6 [K04433; EC 2.7.12.2]
* 106931279: dual specificity mitogen-activated protein kinase kinase 6 [K04433; EC 2.7.12.2]
* 106915443: mitogen-activated protein kinase 14A-like [K04441; EC 2.7.11.24]
* mapk13 (106907848): mitogen-activated protein kinase 13-like [K04441; EC 2.7.11.24]
* mapk14b (106917396): mitogen-activated protein kinase 14A isoform X1 [K04441; EC 2.7.11.24]
* mapk12a (106903247): mitogen-activated protein kinase 12-like [K04441; EC 2.7.11.24]
* mapk12b (106922726): mitogen-activated protein kinase 12-like isoform X1 [K04441; EC 2.7.11.24]
* mapk11 (106922728): mitogen-activated protein kinase 11-like [K04441; EC 2.7.11.24]
* mapk14a (106931374): mitogen-activated protein kinase 14A-like [K04441; EC 2.7.11.24]
* map2k4a (106927114): dual specificity mitogen-activated protein kinase kinase 4 isoform X1 [K04430; EC 2.7.12.2]
* map2k4b (106924851): dual specificity mitogen-activated protein kinase kinase 4-like isoform X1 [K04430; EC 2.7.12.2]
* map2k7 (106917328): dual specificity mitogen-activated protein kinase kinase 7 isoform X1 [K04431; EC 2.7.12.2]
* mapk8a (106915127): mitogen-activated protein kinase 8-like isoform X1 [K04440; EC 2.7.11.24]
* mapk10 (106917997): mitogen-activated protein kinase 10 isoform X1 [K04440; EC 2.7.11.24]
* mapk9 (106920878): mitogen-activated protein kinase 9-like isoform X1 [K04440; EC 2.7.11.24]
* mapk8b (106924329): mitogen-activated protein kinase 8 isoform X1 [K04440; EC 2.7.11.24]
* 106920010: proto-oncogene c-Fos-like isoform X1 [K04379]
* fosab (106920011): proto-oncogene c-Fos-like [K04379]
* fosaa (106923538): proto-oncogene c-Fos-like isoform X1 [K04379]
* 106919032: transcription factor AP-1-like [K04448]
* jun (106920852): transcription factor AP-1 [K04448]
* june (106924591): transcription factor jun-D-like [K04448]
* tnfa (106908735): tumor necrosis factor superfamily, member 2 [K03156]
* 106907688: interleukin 1 beta [K04519]
* cxcl8a (106904819): interleukin 8 [K10030]
* cxcl19 (106917623): interleukin 8 [K10030]
* ctnnb1 (106919066): catenin beta-1 [K02105]
* 106921026: catenin beta 1 [K02105]
* tcf7 (106916700): transcription factor 7 isoform X1 [K02620]
* 106910477: transcription factor 7-like 1-A [K02620]
* tcf7l1b (106915824): transcription factor 7-like 1-A isoform X1 [K04490]
* 106931867: transcription factor 7-like 1-A [K04490]
* tcf7l2 (106920911): transcription factor 7-like 2 isoform X1 [K04491]
* lef1 (106930845): lymphoid enhancer-binding factor 1 isoform X1 [K04492]
* mych (106905808): transcriptional regulator Myc-like [K04377]
* 106916071: transcriptional regulator Myc-like [K04377]
* 106921410: transcriptional regulator Myc-B-like [K04377]
* 106930758: transcriptional regulator Myc-like [K04377]
* pkn1a (106917325): serine/threonine-protein kinase N1 isoform X1 [K06071; EC 2.7.11.13]
* 106930631: serine/threonine-protein kinase N1-like isoform X1 [K06071; EC 2.7.11.13]
* fbxo22 (106920797): F-box only protein 22 [K10302]
* skp1 (106916702): S-phase kinase-associated protein 1 [K03094]
* tnfrsf1a (106921375): tumor necrosis factor receptor superfamily member 1A [K03158]
* 106921698: tumor necrosis factor receptor superfamily member 10B-like [K03158]
* 106917048: TNF receptor-associated factor 2-like [K03173; EC 2.3.2.27]
* traf2b (106917430): TNF receptor-associated factor 2 isoform X1 [K03173; EC 2.3.2.27]
* 106930528: TNF receptor-associated factor 2-like isoform X1 [K03173; EC 2.3.2.27]
* tradd (106913976): tumor necrosis factor receptor type 1-associated DEATH domain protein [K03171]
* birc2 (106921217): baculoviral IAP repeat-containing protein 2 isoform X1 [K16060]
* ripk1l (106925927): receptor-interacting serine/threonine-protein kinase 1 [K02861; EC 2.7.11.1]
* 106919852: glyceraldehyde-3-phosphate dehydrogenase-like [K00134; EC 1.2.1.12]
* gapdh (106921370): glyceraldehyde-3-phosphate dehydrogenase [K00134; EC 1.2.1.12]
* tnfsf10 (106912519): LOW QUALITY PROTEIN: tumor necrosis factor ligand superfamily member 10 [K04721]
* tnfsf10 (106933885): tumor necrosis factor ligand superfamily member 10-like isoform X1 [K04721]
* tnfrsfa (106926654): tumor necrosis factor receptor superfamily member 10B-like isoform X1 [K04722]
* 106934330: tumor necrosis factor receptor superfamily member 10B-like isoform X1 [K04722]
* fadd (106912590): FAS-associated death domain protein isoform X1 [K02373]
* casp10 (106926427): caspase-8-like isoform X1 [K04398; EC 3.4.22.61]
* 106934087: uncharacterized protein LOC106934087 [K04398; EC 3.4.22.61]
* casp8 (106924075): caspase-8-like [K04398; EC 3.4.22.61]
* 106924079: caspase-8-like isoform X1 [K04398; EC 3.4.22.61]
* 106906322: receptor-interacting serine/threonine-protein kinase 3-like isoform X1 [K08847; EC 2.7.11.1]
* ripk3 (106925217): receptor-interacting serine/threonine-protein kinase 4-like isoform X1 [K08847; EC 2.7.11.1]
* 106910517: apoptosis regulator BAX [K02159]
* 106925142: apoptosis regulator BAX [K02159]
* 106925143: apoptosis regulator BAX [K02159]
* 106907627: cytochrome c [K08738]
* 106910161: cytochrome c [K08738]
* 106923569: cytochrome c [K08738]
* 106923581: cytochrome c [K08738]
* bcl2b (106919799): apoptosis regulator Bcl-2 isoform X1 [K02161]
* casp3a (106906082): caspase-3-like [K02187; EC 3.4.22.56]
* 106931037: caspase-3-like [K02187; EC 3.4.22.56]
* casp7 (106907578): caspase-7 isoform X1 [K04397; EC 3.4.22.60]
* 106931868: caspase-3-like [K04397; EC 3.4.22.60]
* rhob (106924038): rho-related GTP-binding protein RhoB [K07856]
* rhoh (106914218): rho-related GTP-binding protein RhoH [K07873]
* akt1 (106913936): RAC-alpha serine/threonine-protein kinase [K04456; EC 2.7.11.1]
* akt2 (106932106): RAC-beta serine/threonine-protein kinase [K04456; EC 2.7.11.1]
* akt3b (106933633): RAC-gamma serine/threonine-protein kinase-like isoform X1 [K04456; EC 2.7.11.1]
* akt3a (106927524): RAC-gamma serine/threonine-protein kinase [K04456; EC 2.7.11.1]
* 106908407: mixed lineage kinase domain-like protein [K08849; EC 2.7.11.1]
* 106932506: mixed lineage kinase domain-like protein [K08849; EC 2.7.11.1]
* 106918826: thioredoxin-like [K03671]
* 106918827: thioredoxin-like [K03671]
* txn2 (106930824): thioredoxin, mitochondrial [K03671]
* 106920434: LOW QUALITY PROTEIN: apoptosis-associated speck-like protein containing a CARD [K12799]
* pycard (106920436): apoptosis-associated speck-like protein containing a CARD [K12799]
* 106920431: caspase-4-like isoform X1 [K01370; EC 3.4.22.36]
* 106908161: uncharacterized protein LOC106908161 [K01370; EC 3.4.22.36]
* 106917731: caspase-1-like [K01370; EC 3.4.22.36]
* 106917742: caspase-1-like [K01370; EC 3.4.22.36]

## Compounds on the reference map, across all species
Lipopolysaccharide; 1-Phosphatidyl-D-myo-inositol; 1-Phosphatidyl-1D-myo-inositol 3-phosphate; Phosphatidylinositol-3,4,5-trisphosphate; 1-Phosphatidyl-1D-myo-inositol 3,4-bisphosphate

## Related pathways
* MAPK signaling pathway; Apoptosis; Necroptosis; NOD-like receptor signaling pathway
